A KEGG organism pathway
Organism: Persicimonas caeni (Prokaryotes > Bacteria > Deltaproteobacteria > Persicimonas)
Projected from a reference pathway through KEGG orthologs, so not all of it need apply to this organism.

Reaction sequence 1
(1) D-Glucose 1-phosphate => dTDP-glucose. dTTP + D-Glucose 1-phosphate <=> Diphosphate + dTDP-glucose (R02328, EC 2.7.7.24). Catalysed by glucose-1-phosphate thymidylyltransferase: rfbA (FRD00_13310).
(2) dTDP-glucose => dTDP-4-oxo-6-deoxy-D-glucose. dTDP-glucose <=> dTDP-4-oxo-6-deoxy-D-glucose + H2O (R06513, EC 4.2.1.46). Catalysed by dTDP-glucose 4,6-dehydratase: rfbB (FRD00_13305).
(3) dTDP-4-oxo-6-deoxy-D-glucose <=> dTDP-4-dehydro-beta-L-rhamnose (R06514, EC 5.1.3.13). Catalysed by dTDP-4-dehydrorhamnose 3,5-epimerase: rfbC (FRD00_13300).
(4) dTDP-4-dehydro-beta-L-rhamnose => dTDP-L-rhamnose. dTDP-L-rhamnose + NADP+ <=> dTDP-4-dehydro-beta-L-rhamnose + NADPH + H+ (R02777, EC 1.1.1.133). Catalysed by dTDP-4-dehydrorhamnose reductase: rfbD (FRD00_13285).

Further reactions
- dTDP-6-deoxy-beta-L-talose <=> dTDP-L-rhamnose (R10279, EC 5.1.3.25). Catalysed by dTDP-L-rhamnose 4-epimerase: FRD00_19530.

Name of this pathway: Polyketide sugar unit biosynthesis - Persicimonas caeni
KEGG pathway pcay00523
Class: Metabolism > Metabolism of terpenoids and polyketides

Modules complete in this genome
- dTDP-L-Rha biosynthesis, Glc-1P => dTDP-L-Rha (M00793)
